# Trim63
Organism: Mus musculus (translated from human by orthology)
Identifier: F8VPZ1

Regulation collected from pathway and interaction resources:
- Ttn (Titin) acts on Trim63 [BioGRID, HINT, HPRD, Lit-BM-17, PhosphoPoint, SPIKE; PMID 17215480, 24850911, 11243782, 11927605, 12414993, 15967462, 18157088, 31628103, 34702928, 23414517]
- Ube2n (Ubiquitin-conjugating enzyme E2 N) activates Trim63 [HINT, SIGNOR; PMID 17426036, 23695783, 19240029]
- Foxo1 (Forkhead box protein O1) activates Trim63 [SPIKE; PMID 18612045]
- Foxo3 (Forkhead box protein O3) induces transcription of Trim63 [ExTRI, SIGNOR; PMID 21798082, 22531926, 24920680]
- Foxo1 (Forkhead box protein O1) induces transcription of Trim63 [ExTRI, NTNU.Curated, SIGNOR, TFe, DoRothEA confidence A; PMID 18612045, 21798082]
- Nr3c1 (Glucocorticoid receptor) induces transcription of Trim63 [ExTRI, GEREDB, NTNU.Curated, SIGNOR; PMID 18612045, 18615595]
- Smad3 (SMAD family member 3) induces transcription of Trim63 [ExTRI, NTNU.Curated; PMID 24438338, 24920680]
- Esr2 (Estrogen receptor beta) regulates transcription of Trim63 [PAZAR; PMID 21235772]
- Foxo4 (Forkhead box protein O4) induces transcription of Trim63 [SIGNOR; PMID 21798082]
- Foxo6 (Forkhead box protein O6) induces transcription of Trim63 [SIGNOR; PMID 21798082]
- Rela (Transcription factor p65) induces transcription of Trim63 [ExTRI, NTNU.Curated; PMID 24064732]
- Binding partners, no direction known: Acta1 [HINT, Lit-BM-17, SPIKE; PMID 18157088, 21764995]; Atp5f1b [HINT, Lit-BM-17, SPIKE; PMID 18157088, 23695782]; Ccar1 [Lit-BM-17, SPIKE; PMID 18157088]; Ckm [HINT, HPRD, Lit-BM-17; PMID 15967462, 18157088, 18222470]; Eef1g [Lit-BM-17, SPIKE; PMID 18157088]; Ehhadh [HINT, HuRI; PMID 18157088]; Gfm1 [Lit-BM-17, SPIKE; PMID 18157088]; Gm49325 [HPRD, Lit-BM-17; PMID 11283016]; Gmeb1 [HINT, HPRD, Lit-BM-17, SPIKE; PMID 11927605, 18157088]; Mrpl41 [Lit-BM-17, SPIKE; PMID 18157088]; Mybpc3 [BioGRID, HINT, Lit-BM-17, SPIKE; PMID 19850579, 18157088]; Myoz1 [BioGRID, HINT, Lit-BM-17, SPIKE; PMID 20149877, 18157088]; Neb [HINT, Lit-BM-17, SPIKE; PMID 15967462, 18157088]; Pdhb [HINT, HPRD, Lit-BM-17; PMID 15967462, 18468620]; Pkm [HINT, HPRD, Lit-BM-17; PMID 15967462, 18468620]; Sqstm1 [HINT, Lit-BM-17, SPIKE; PMID 15802564, 18157088]; Sumo2 [HPRD, Lit-BM-17; PMID 11283016]; Sumo3 [HPRD, Lit-BM-17; PMID 11283016]; Tcap [HINT, Lit-BM-17, SPIKE; PMID 15967462, 18157088]; Tnni2 [HINT, Lit-BM-17, SPIKE; PMID 15967462, 18157088]; Tnnt1 [HINT, Lit-BM-17, SPIKE; PMID 15967462, 18157088]; Trim54 [HINT, HPRD, Lit-BM-17; PMID 11243782, 23414517]; Trim55 [HINT, HPRD, Lit-BM-17; PMID 11243782, 18157088, 23414517]; Trim63 [BioGRID, HINT, HPRD, Lit-BM-17; PMID 21448668, 29868881, 31125568, 11243782, 15802564, 15967462, 16338389, 17426036, 18795805, 19240029, 21396940, 22721718, 23695783, 24671946, 25241935, 26862156, 23414517]; Ube2d1 [HINT, SPIKE; PMID 17426036, 19240029, 21396940, 19549727]; Ube2d2 [HINT, SPIKE; PMID 21764995, 23695783, 19549727]; Ube2d3 [HINT, SPIKE; PMID 23695782, 23695783, 25241935, 31628103, 19549727]; Ube2i [HPRD, SPIKE; PMID 11927605, 16713569]; Uqcrc1 [HINT, Lit-BM-17, SPIKE; PMID 15967462, 18157088]